# Quorum sensing - Novilysobacter ciconiae
KEGG pathway lcic02024
Organism: Novilysobacter ciconiae (Prokaryotes > Bacteria > other Gammaproteobacteria > Novilysobacter)
Projected from a reference pathway through KEGG orthologs, so not all of it need apply to this organism.
Only part of this genome's gene assignments is listed here.
Class: Cellular Processes > Cellular community - prokaryotes

Quorum sensing (QS) is a regulatory system that allows bacteria to share information about cell density and adjust gene expression accordingly. All QS bacteria produce and release chemical signal molecules called autoinducers (AIs) that increase in concentration as a function of cell density. The most commonly studied AIs belong to one of the following three categories: acylated homoserine lactones, also referred to as AI-1, used by Gram-negative bacteria; peptide signals, used by Gram-positive bacteria; and AI-2, used by both Gram-negative and Gram-positive bacteria. QS can be divided into at least 4 steps: production of AIs by the bacterial cell; release of AIs, either actively or passively, into the surrounding environment; recognition of AIs by specific receptors; and leading to changes in gene regulation once they exceed a threshold concentration. The processes controlled by QS include virulence, competence, conjugation, antibiotic production, motility, sporulation, and biofilm formation.

Genes
- ribA (INQ41_12570): GTP cyclohydrolase II [K01497; EC 3.5.4.25]
- INQ41_02625: 3-deoxy-7-phosphoheptulonate synthase class II [K01626; EC 2.5.1.54]
- INQ41_11230: anthranilate synthase component I [K01657; EC 4.1.3.27]
- INQ41_11225: aminodeoxychorismate/anthranilate synthase component II [K01658; EC 4.1.3.27]
- INQ41_06530: long-chain fatty acid--CoA ligase [K01897; EC 6.2.1.3]
- secA (INQ41_10405): preprotein translocase subunit SecA [K03070; EC 7.4.2.8]
- secB (INQ41_00470): protein-export chaperone SecB [K03071]
- secE (INQ41_02425): preprotein translocase subunit SecE [K03073]
- secG (INQ41_08495): preprotein translocase subunit SecG [K03075]
- secY (INQ41_02590): preprotein translocase subunit SecY [K03076]
- ffh (INQ41_04555): signal recognition particle protein [K03106; EC 3.6.5.4]
- ftsY (INQ41_04945): signal recognition particle-docking protein FtsY [K03110]
- yajC (INQ41_05005): preprotein translocase subunit YajC [K03210]
- yidC (INQ41_13145): membrane protein insertase YidC [K03217]
- hfq (INQ41_04045): host factor-I protein [K03666]
- crp (INQ41_11205): CRP/FNR family transcriptional regulator, cyclic AMP receptor protein [K10914]
- ribD (INQ41_02255): bifunctional diaminohydroxyphosphoribosylaminopyrimidine deaminase/5-amino-6-(5-phosphoribosylamino)uracil reductase RibD [K11752; EC 3.5.4.26, 1.1.1.193]
- INQ41_07470: efflux transporter outer membrane subunit [K18139]
